A KEGG organism pathway
Organism: Castanea sativa (European chestnut) (Eukaryotes > Plants > Eudicots > Beech family)
Projected from a reference pathway through KEGG orthologs, so not all of it need apply to this organism.
Only part of this genome's gene assignments is listed here.

Reactions
* Heparan sulfate <=> (GlcA)2 (GlcN)1 (GlcNAc)1 (LIdoA)1 (S)4. Heparan sulfate + H2O <=> Heparan sulfate + G13034 (R07811, EC 3.2.1.166). Catalysed by heparanase: 142619301.
* (GlcA)2 (GlcNAc)2 (S)2 => (GlcA)2 (GlcNAc)1 (S)2. G13038 + H2O <=> G13039 + N-Acetyl-D-glucosamine (R07816, EC 3.2.1.50). Catalysed by alpha-N-acetylglucosaminidase: 142615760.
* (Gal)2 (GlcNAc)2 (S)2 => (Gal)1 (GlcNAc)2 (S)2. G01977 + H2O <=> G13073 + D-Galactose (R07807, EC 3.2.1.23). Catalysed by beta-galactosidase: 142637130.

The pathway described above: Glycosaminoglycan degradation - Castanea sativa (European chestnut)
KEGG pathway csaa00531
Class: Metabolism > Glycan biosynthesis and metabolism
